Lipid metabolism > lipid degradation > triacylglycerol lipase activities > monoacylglycerol lipase
Oryza alta, MapMan bin assignment (PLAZA 5.0)

Identifier: 5.7.1.1
Parent bin: Lipid metabolism > lipid degradation > triacylglycerol lipase activities

Genes assigned to this bin (15):
- GWHGAZTO002334
- GWHGAZTO004464
- GWHGAZTO005855
- GWHGAZTO007419
- GWHGAZTO010035
- GWHGAZTO014038
- GWHGAZTO034404
- GWHGAZTO044604
- GWHGAZTO056816
- GWHGAZTO058172
- GWHGAZTO059767
- GWHGAZTO062282
- GWHGAZTO066189
- GWHGAZTO083316
- GWHGAZTO092108
